Carbohydrate-active enzymes of one genome, by CAZy family (locus or protein name [GenBank protein]).
Glycoside Hydrolases (GH) in 30 proteins; GlycosylTransferases (GT) in 28 proteins; Carbohydrate Esterases (CE) in 2 proteins; Carbohydrate-Binding Modules (CBM) in 5 proteins

GH2 (1): IUD23_06385 [UIN26966.1]
GH3 (3): IUD23_06380 [UIN26965.1]; IUD23_02935 (BglX) [UIN28468.1]; IUD23_04280 (NagZ) [UIN28711.1]
GH5 (1): IUD23_05195 [UIN28867.1]
GH5+CBM2 (1): IUD23_06255 [UIN26940.1]
GH5+CBM63 (1): IUD23_06225 [UIN26934.1]
GH6+CBM2 (1): IUD23_08095 [UIN29085.1]
GH18 (1): IUD23_06395 [UIN26967.1]
GH20 (1): IUD23_06390 [UIN29066.1]
GH23 (2): IUD23_08480 [UIN29090.1]; IUD23_01590 [UIN28221.1]
GH24 (5): IUD23_01995 [UIN28295.1]; IUD23_06880 [UIN27055.1]; IUD23_08695 [UIN27378.1]; IUD23_09400 [UIN27512.1]; IUD23_02370 [UIN28367.1]
GH25 (1): IUD23_04160 (fragment) [UIN28689.1]
GH28 (1): IUD23_03785 [UIN28621.1]
GH29 (2): IUD23_05170 [UIN28862.1]; IUD23_00380 [UIN28017.1]
GH35 (1): IUD23_06360 [UIN26961.1]
GH92 (1): IUD23_06365 [UIN26962.1]
GH103 (1): IUD23_11870 (MltB) [UIN27934.1]
GH125 (1): IUD23_06370 [UIN26963.1]
GH144 (1): IUD23_03880 [UIN28639.1]
GH186 (1): IUD23_05300 [UIN28888.1]
GHnc (3): IUD23_04450 [UIN28743.1]; IUD23_10085 [UIN27627.1]; IUD23_11875 [UIN27935.1]
GT2 (7): IUD23_10290 [UIN27665.1]; IUD23_04645 [UIN28776.1]; IUD23_11375 [UIN27850.1]; IUD23_03480 [UIN28567.1]; IUD23_00710 [UIN28072.1]; IUD23_11380 [UIN29131.1]; IUD23_11430 (MdoH) [UIN29135.1]
GT4 (4): IUD23_09185 [UIN27469.1]; IUD23_04245 [UIN28704.1]; IUD23_06520 [UIN26990.1]; IUD23_00360 [UIN28013.1]
GT4+GT4 (2): IUD23_01480 [UIN28206.1]; IUD23_03460 [UIN28563.1]
GT9 (1): IUD23_11760 [UIN27917.1]
GT19 (1): IUD23_06725 (LpxB) [UIN27026.1]
GT26 (1): IUD23_04260 [UIN28707.1]
GT28 (1): IUD23_06175 (MurG) [UIN26924.1]
GT30 (1): IUD23_00375 (WaaA) [UIN28016.1]
GT51 (4): IUD23_11330 (MtgA) [UIN29130.1]; IUD23_01465 (MrcB) [UIN29000.1]; IUD23_02640 [UIN28420.1]; IUD23_04810 (PbpC) [UIN28805.1]
GT70 (1): IUD23_04255 [UIN28706.1]
GT119 (2): IUD23_06170 (FtsW) [UIN26923.1]; IUD23_08285 (RodA) [UIN27303.1]
GT121 (2): IUD23_10285 [UIN27664.1]; IUD23_00365 [UIN28014.1]
GTnc (1): IUD23_01470 [UIN28204.1]
CE9 (1): IUD23_09165 (NagA) [UIN27465.1]
CE11 (1): IUD23_06205 (LpxC) [UIN26930.1]
CBM50 (2): IUD23_06430 [UIN26972.1]; IUD23_01665 [UIN28236.1]

Together, these records describe Xylella fastidiosa subsp. morus Riv16.